GMP biosynthesis via salvage pathway in Halodesulfovibrio spirochaetisodalis

Class: Purine metabolism. Proteins placed by automatic annotation (unreviewed entries).

Other members. Genes: SP90_07805 (A0A1B7XDF6)
